Phosphatidylglycerol biosynthesis in Ramlibacter humi

Class: Phospholipid metabolism. Proteins placed by automatic annotation (unreviewed entries).

Sub-pathway: phosphatidylglycerol from CDP-diacylglycerol
Step 2 of 2: phosphatidylglycerophosphatase (EC 3.1.3.27). Genes: EZ216_11080 (A0A4Z0BSB4)
  a 1,2-diacyl-sn-glycero-3-phospho-(1'-sn-glycero-3'-phosphate) + H2O = a 1,2-diacyl-sn-glycero-3-phospho-(1'-sn-glycerol) + phosphate [RHEA:33751]
